Organism: Thioalkalivibrio halophilus. Proteins placed by automatic annotation (unreviewed entries).

Sub-pathway: pyridoxal 5'-phosphate from pyridoxine 5'-phosphate
Step 1 of 1: pyridoxal 5'-phosphate synthase (EC 1.4.3.5). Genes: pdxH (B1A74_06740, A0A1V2ZYS0)
  pyridoxine 5'-phosphate + O2 = pyridoxal 5'-phosphate + H2O2 [RHEA:15149]
  pyridoxamine 5'-phosphate + O2 + H2O = pyridoxal 5'-phosphate + H2O2 + NH4(+) [RHEA:15817]

Pathway: pyridoxal 5'-phosphate salvage (cofactor metabolism) in Thioalkalivibrio halophilus.
